Biotin biosynthesis in Desulfocapsa sulfexigens DSM 10523

Class: Cofactor biosynthesis. Proteins placed by automatic annotation (unreviewed entries).

Sub-pathway: 7,8-diaminononanoate from 8-amino-7-oxononanoate (SAM route)
Step 1 of 1: adenosylmethionine--8-amino-7-oxononanoate transaminase (EC 2.6.1.62). Genes: bioA (UWK_03406, M1P8Y4)
  (8S)-8-amino-7-oxononanoate + S-adenosyl-L-methionine = S-adenosyl-4-methylsulfanyl-2-oxobutanoate + (7R,8S)-7,8-diammoniononanoate [RHEA:16861]

Sub-pathway: biotin from 7,8-diaminononanoate
Step 1 of 2: dethiobiotin synthase (EC 6.3.3.3). Genes: bioD (UWK_03402, M1NK04)
  (7R,8S)-7,8-diammoniononanoate + CO2 + ATP = (4R,5S)-dethiobiotin + ADP + phosphate + 3 H(+) [RHEA:15805]
  (7R,8S)-8-amino-7-(carboxyamino)nonanoate + ATP = (4R,5S)-dethiobiotin + ADP + phosphate + H(+) [RHEA:63684]
Step 2 of 2: biotin synthase (EC 2.8.1.6). Genes: bioB (UWK_03407, M1NK09)
  (4R,5S)-dethiobiotin + (sulfur carrier)-SH + 2 reduced [2Fe-2S]-[ferredoxin] + 2 S-adenosyl-L-methionine = (sulfur carrier)-H + biotin + 2 5'-deoxyadenosine + 2 L-methionine + 2 oxidized [2Fe-2S]-[ferredoxin] [RHEA:22060]
